# Propanoate metabolism - Corynebacterium argentoratense
KEGG pathway caz00640
Organism: Corynebacterium argentoratense (Prokaryotes > Bacteria > Actinomycetota > Corynebacterium)
Derived from the reference map by orthology, which does not show that the pathway is active here.
Class: Metabolism > Carbohydrate metabolism

Propanoyl-CoA metabolism, propanoyl-CoA => succinyl-CoA (module M00741, complete in this genome):
(1) Propanoyl-CoA => (S)-Methylmalonyl-CoA. ATP + Propanoyl-CoA + HCO3- <=> ADP + Orthophosphate + (S)-Methylmalonyl-CoA (R01859, EC 6.4.1.3). Catalysed by acetyl-CoA/propionyl-CoA/long-chain acyl-CoA carboxylase, biotin carboxylase, biotin carboxyl carrier protein: CARG_07740; propionyl-CoA/long-chain acyl-CoA carboxylase carboxyl transferase subunit: CARG_01695, CARG_01710; acyl-CoA carboxylase epsilon subunit: CARG_01690.
(2) (S)-Methylmalonyl-CoA <=> (R)-Methylmalonyl-CoA. (R)-Methylmalonyl-CoA <=> (S)-Methylmalonyl-CoA (R02765, EC 5.1.99.1). Catalysed by methylmalonyl-CoA/ethylmalonyl-CoA epimerase: CARG_06375.
(3) (R)-Methylmalonyl-CoA <=> Succinyl-CoA (R00833, EC 5.4.99.2). Catalysed by methylmalonyl-CoA mutase: CARG_04925, CARG_04930.

Further reactions:
  Propenoyl-CoA <=> 3-Hydroxypropionyl-CoA. 3-Hydroxypropionyl-CoA <=> Propenoyl-CoA + H2O (R03045, EC 4.2.1.17). Catalysed by enoyl-CoA hydratase: CARG_08380.
  3-Oxopropanoate => Acetyl-CoA. 3-Oxopropanoate + CoA + NAD+ <=> Acetyl-CoA + CO2 + NADH + H+ (R00705, EC 1.2.1.18, 1.2.1.27). Catalysed by malonate-semialdehyde dehydrogenase (acetylating) / methylmalonate-semialdehyde dehydrogenase: CARG_00220.
  3-Oxopropanoate => Acetyl-CoA. 3-Oxopropanoate + CoA + NADP+ <=> Acetyl-CoA + CO2 + NADPH + H+ (R00706, EC 1.2.1.18). Catalysed by malonate-semialdehyde dehydrogenase (acetylating) / methylmalonate-semialdehyde dehydrogenase: CARG_00220.
  (Z)-But-2-ene-1,2,3-tricarboxylate <=> (2S,3R)-3-Hydroxybutane-1,2,3-tricarboxylate. (2S,3R)-3-Hydroxybutane-1,2,3-tricarboxylate <=> (Z)-But-2-ene-1,2,3-tricarboxylate + H2O (R04425, EC 4.2.1.99). Catalysed by aconitate hydratase A / 2-methylisocitrate dehydratase: CARG_04970.
  Propanoyl-CoA <=> Propionyladenylate. Propionyladenylate + CoA <=> AMP + Propanoyl-CoA (R00926, EC 6.2.1.1). Catalysed by acetyl-CoA synthetase: CARG_08385.
  Propionyladenylate <=> Propanoate. ATP + Propanoate <=> Diphosphate + Propionyladenylate (R01354, EC 6.2.1.1). Catalysed by acetyl-CoA synthetase: CARG_08385.
  Propanoyl phosphate <=> Propanoyl-CoA. Propanoyl-CoA + Orthophosphate <=> Propanoyl phosphate + CoA (R00921, EC 2.3.1.8). Catalysed by phosphate acetyltransferase: CARG_08880.
  Enzyme N6-(dihydrolipoyl)lysine => Enzyme N6-(lipoyl)lysine. Enzyme N6-(dihydrolipoyl)lysine + NAD+ <=> Enzyme N6-(lipoyl)lysine + NADH + H+ (R07618, EC 1.8.1.4). Catalysed by dihydrolipoyl dehydrogenase: CARG_00790.
  Propanoate <=> Propanoyl phosphate. ATP + Propanoate <=> ADP + Propanoyl phosphate (R01353, EC 2.7.2.1). Catalysed by acetate kinase: CARG_08875.
  beta-Alanine <=> 3-Oxopropanoate. beta-Alanine + 2-Oxoglutarate <=> 3-Oxopropanoate + L-Glutamate (R00908, EC 2.6.1.19). Catalysed by 4-aminobutyrate aminotransferase / (S)-3-amino-2-methylpropionate transaminase / 5-aminovalerate transaminase: CARG_06980.
  Acetyl-CoA => Malonyl-CoA. ATP + Acetyl-CoA + HCO3- <=> ADP + Orthophosphate + Malonyl-CoA (R00742, EC 6.4.1.2). Catalysed by acetyl-CoA/propionyl-CoA/long-chain acyl-CoA carboxylase, biotin carboxylase, biotin carboxyl carrier protein: CARG_07740.
  Malonyl-CoA <=> Acetyl-CoA. Malonyl-CoA + Pyruvate <=> Acetyl-CoA + Oxaloacetate (R00353, EC 2.1.3.1). Catalysed by methylmalonyl-CoA carboxyltransferase 5S subunit: CARG_02100; methylmalonyl-CoA carboxyltransferase 12S subunit: CARG_02105, CARG_02110; methylmalonyl-CoA carboxyltransferase 1.3S subunit: CARG_02115.
  (S)-Methylmalonyl-CoA <=> Propanoyl-CoA. (S)-Methylmalonyl-CoA + Pyruvate <=> Propanoyl-CoA + Oxaloacetate (R00930, EC 2.1.3.1). Catalysed by methylmalonyl-CoA carboxyltransferase 5S subunit: CARG_02100.
  (S)-Methylmalonate semialdehyde => Propanoyl-CoA. (S)-Methylmalonate semialdehyde + CoA + NAD+ <=> Propanoyl-CoA + CO2 + NADH + H+ (R00935, EC 1.2.1.27). Catalysed by malonate-semialdehyde dehydrogenase (acetylating) / methylmalonate-semialdehyde dehydrogenase: CARG_00220.
  2-Hydroxybutanoic acid <=> 2-Oxobutanoate. 2-Hydroxybutanoic acid + NAD+ <=> 2-Oxobutanoate + NADH + H+ (R01000, EC 1.1.1.27). Catalysed by L-lactate dehydrogenase: CARG_09325.

Modules complete in this genome:
  Propanoyl-CoA metabolism, propanoyl-CoA => succinyl-CoA (M00741)
